Organism: Solidesulfovibrio aerotolerans. Proteins placed by automatic annotation (unreviewed entries).

Sub-pathway: chorismate from D-erythrose 4-phosphate and phosphoenolpyruvate
Step 3 of 7: 3-dehydroquinate dehydratase (EC 4.2.1.10). Genes: aroQ (GTA51_14045, A0A7C9MGH0)
  3-dehydroquinate = 3-dehydroshikimate + H2O [RHEA:21096]
Step 4 of 7: shikimate dehydrogenase (NADP(+)) (EC 1.1.1.25). Genes: aroE (GTA51_04930, A0A7C9IJY4)
  shikimate + NADP(+) = 3-dehydroshikimate + NADPH + H(+) [RHEA:17737]
Step 5 of 7: shikimate kinase (EC 2.7.1.71). Genes: aroK (GTA51_10960, A0A7C9ILY9), aroK (GTA51_07035, A0A7C9N196)
  shikimate + ATP = 3-phosphoshikimate + ADP + H(+) [RHEA:13121]
Step 6 of 7: 3-phosphoshikimate 1-carboxyvinyltransferase (EC 2.5.1.19). Genes: aroA (GTA51_16010, A0A7C9INY3)
  3-phosphoshikimate + phosphoenolpyruvate = 5-O-(1-carboxyvinyl)-3-phosphoshikimate + phosphate [RHEA:21256]
Step 7 of 7: chorismate synthase (EC 4.2.3.5). Genes: aroC (GTA51_18100, A0A7C9IPA9)
  5-O-(1-carboxyvinyl)-3-phosphoshikimate = chorismate + phosphate [RHEA:21020]

Pathway: chorismate biosynthesis (metabolic intermediate biosynthesis) in Solidesulfovibrio aerotolerans.
